A KEGG organism pathway
Organism: Syntrophotalea acetylenivorans (Prokaryotes > Bacteria > Thermodesulfobacteriota > Syntrophotalea)
Derived from the reference map by orthology, which does not show that the pathway is active here.

## Reactions
beta-Alanine => Pantothenate. ATP + (R)-Pantoate + beta-Alanine <=> AMP + Diphosphate + Pantothenate (R02473, EC 6.3.2.1). Catalysed by pantoate--beta-alanine ligase: A7E78_04075.
L-Aspartate => beta-Alanine. L-Aspartate <=> beta-Alanine + CO2 (R00489, EC 4.1.1.11). Catalysed by aspartate 1-decarboxylase: A7E78_04070.
3-Aminopropanal => beta-Alanine. 3-Aminopropanal + NAD+ + H2O <=> beta-Alanine + NADH + H+ (R00904, EC 1.2.1.3). Catalysed by aldehyde dehydrogenase (NAD+): A7E78_02320.
4-Aminobutyraldehyde => 4-Aminobutanoate. 4-Aminobutyraldehyde + NAD+ + H2O <=> 4-Aminobutanoate + NADH + H+ (R02549, EC 1.2.1.3). Catalysed by aldehyde dehydrogenase (NAD+): A7E78_02320.

This pathway is beta-Alanine metabolism - Syntrophotalea acetylenivorans.
KEGG pathway pef00410
Class: Metabolism > Metabolism of other amino acids
